GMP biosynthesis via salvage pathway in Aquamicrobium aerolatum DSM 21857

Class: Purine metabolism. Proteins placed by automatic annotation (unreviewed entries).

Sub-pathway: GMP from guanine
Step 1 of 1: hypoxanthine phosphoribosyltransferase (EC 2.4.2.8); xanthine phosphoribosyltransferase (EC 2.4.2.22). Genes: gpt (SAMN03080618_03064, A0A1I3RJZ2)
  GMP + diphosphate = guanine + 5-phospho-alpha-D-ribose 1-diphosphate [RHEA:25424]
  IMP + diphosphate = hypoxanthine + 5-phospho-alpha-D-ribose 1-diphosphate [RHEA:17973]
  XMP + diphosphate = xanthine + 5-phospho-alpha-D-ribose 1-diphosphate [RHEA:10800]
